# beta-Alanine metabolism - Thiothrix winogradskyi
KEGG pathway twn00410
Organism: Thiothrix winogradskyi (Prokaryotes > Bacteria > other Gammaproteobacteria > Thiothrix)
Derived from the reference map by orthology, which does not show that the pathway is active here.
Class: Metabolism > Metabolism of other amino acids

## Reactions
- beta-Alanine <=> 3-Oxopropanoate. beta-Alanine + 2-Oxoglutarate <=> 3-Oxopropanoate + L-Glutamate (R00908, EC 2.6.1.19). Catalysed by 4-aminobutyrate aminotransferase / (S)-3-amino-2-methylpropionate transaminase / 5-aminovalerate transaminase: gabT (L2Y54_18305).
- beta-Alanine => Pantothenate. ATP + (R)-Pantoate + beta-Alanine <=> AMP + Diphosphate + Pantothenate (R02473, EC 6.3.2.1). Catalysed by pantoate--beta-alanine ligase: panC (L2Y54_13055).
- L-Aspartate => beta-Alanine. L-Aspartate <=> beta-Alanine + CO2 (R00489, EC 4.1.1.11). Catalysed by aspartate 1-decarboxylase: L2Y54_13060.
- 1,3-Diaminopropane => 3-Aminopropanal. 1,3-Diaminopropane + Oxygen + H2O <=> 3-Aminopropanal + Ammonia + Hydrogen peroxide (R03139, EC 1.4.3.21). Catalysed by primary-amine oxidase: L2Y54_07175.
